Organism: Ascidiaceihabitans donghaensis. Proteins placed by automatic annotation (unreviewed entries).

Other members. Genes: ASD8599_00338 (A0A2R8B9P7)

Pathway: methylamine degradation (one-carbon metabolism) in Ascidiaceihabitans donghaensis.
